EMBL GEMs Actinoalloteichus cyanogriseus NRRL B 2194: 4 hydroxyphenylacetate catabolism
Organism: Actinoalloteichus cyanogriseus NRRL B 2194
6 reactions and 3 genes.
The model file names no subsystems; reactions are grouped by the subsystem or pathway that their identifiers have in BiGG, VMH, KEGG or MetaCyc, so a group may be only a fragment of its pathway.

reaction | equation | compartment | EC | gene rule | PMID
4HOXPACMOF: 4 hydroxyphenylacetate 3 monooxygenase FADH2 | FADH2 + O2 + 4-Hydroxyphenylacetate => FAD + H2O + 3-4-Dihydroxyphenylacetate | cytosol | 1.14.14.9 | WP_030107051.1 | -
DHPDO: 3 4 dihydroxyphenylacetate 2 3 dioxygenase | O2 + 3-4-Dihydroxyphenylacetate => H+ + 2-Hydroxy-5-carboxymethylmuconate-Semialdehyde | cytosol | 1.13.11.15 | - | -
HPA3MO: 4 hydroxyphenylacetate 3 monooxygenase nadh | H+ + NADH + O2 + 4-Hydroxyphenylacetate => H2O + NAD+ + 3-4-Dihydroxyphenylacetate | cytosol | 1.14.14.9 | WP_030107051.1 | -
OPTCCL: 5 carboxy 2 oxohept 3 enedioate decarboxylation | H+ + 5-Carboxy-2-oxohept-3-enedioate => CO2 + 2-Hydroxyhepta-2-4-dienedioate | cytosol | - | WP_030105925.1 | -
2HH24DDH: 2hh24dd hydratase | H2O + 2-Hydroxyhepta-2-4-dienedioate => 4-Hydroxy-2-ketopimelate | cytosol | - | - | -
4H2KPILY: 4h2kpi Lyase | 4-Hydroxy-2-ketopimelate => Pyruvate + Succinic semialdehyde | cytosol | 4.1.2.52 | WP_016699718.1 | -